Purine biosynthesis in Sphaerochaeta pleomorpha Grapes

Genome GCF_000236685.1 (Spirochaetota); 16 of 20 orthologous groups present.

- PurF, Glutamine phosphoribosylpyrophosphate amidotransferase (COG0034; EC 2.4.2.14): SPIGRAPES_RS13255 (WP_014271259.1, 481 aa)
- PurD, Phosphoribosylamine-glycine ligase (COG0151; EC 6.3.4.13): SPIGRAPES_RS10870 (WP_014270799.1, 418 aa), SPIGRAPES_RS13275 (WP_014271263.1, 420 aa)
- PurN, Folate-dependent phosphoribosylglycinamide formyltransferase (COG0299; EC 2.1.2.2): SPIGRAPES_RS17375 (WP_014271261.1, 429 aa)
- PurU, Formyltetrahydrofolate hydrolase (COG0788; EC 3.5.1.10): SPIGRAPES_RS03845 (WP_014269462.1, 290 aa)
- PurL1, Phosphoribosylformylglycinamidine (FGAM) synthase, synthetase domain (COG0046; EC 6.3.5.3): SPIGRAPES_RS13280 (WP_014271264.1, 1221 aa)
- PurL2, Phosphoribosylformylglycinamidine (FGAM) synthase, glutamine amidotransferase domain (COG0047; EC 6.3.5.3): SPIGRAPES_RS13280 (WP_014271264.1, 1221 aa)
- PurM, Phosphoribosylaminoimidazole (AIR) synthetase (COG0150; EC 6.3.3.1): SPIGRAPES_RS13260 (WP_014271260.1, 344 aa)
- PurE, Phosphoribosylcarboxyaminoimidazole (NCAIR) mutase (COG0041; EC 5.4.99.18): SPIGRAPES_RS13245 (WP_014271257.1, 163 aa)
- PurC, Phosphoribosylaminoimidazole-succinocarboxamide (SAICAR) synthase (COG0152; EC 6.3.2.6): SPIGRAPES_RS13250 (WP_014271258.1, 236 aa)
- PurB, Adenylosuccinate lyase (COG0015; EC 4.3.2.2): SPIGRAPES_RS06735 (WP_245535477.1, 478 aa)
- PurH, Phosphoribosylaminoimidazolecarboxamide formyltransferase (AICAR transformylase) (COG0138; EC 2.1.2.3): SPIGRAPES_RS13270 (WP_014271262.1, 392 aa)
- PurO, Archaeal IMP cyclohydrolase (COG3363; EC 3.5.4.10): SPIGRAPES_RS17375 (WP_014271261.1, 429 aa)
- PurA, Adenylosuccinate synthase (COG0104; EC 6.3.4.4): SPIGRAPES_RS06605 (WP_014269992.1, 423 aa)
- GuaB, IMP dehydrogenase/GMP reductase (COG0516; EC 1.1.1.205): SPIGRAPES_RS01605 (WP_014269033.1, 502 aa)
- GuaA1, GMP synthase, glutamine amidotransferase domain (COG0518; EC 6.3.5.2): SPIGRAPES_RS05805 (WP_014269837.1, 517 aa)
- GuaA2, GMP synthase, PP-ATPase domain/subunit (COG0519; EC 6.3.5.2): SPIGRAPES_RS05805 (WP_014269837.1, 517 aa)
Not found in this genome: PurT (COG0027), PurS (COG1828), PurK (COG0026), PurP (COG1759)
